Organism: Rattus norvegicus (translated from human by orthology)

Regulation collected from pathway and interaction resources:
- Smurf1 inhibits [this gene product] [HPRD, SIGNOR; PMID 15761153, 29942010]
- Srpk1 acts on [this gene product] [HPRD, PhosphoPoint; PMID 10390541, 8208298]
- Foxp3 regulates transcription of [this gene product] [HTRIdb; PMID 20554955]
- Phosphorylation at Ser86 by Akt2 [PhosphoSite]
- Binding partners, no direction known: Cd101 [HPRD, SPIKE; PMID 16169070]; Olfm2 [HPRD, SPIKE; PMID 16169070]; Srek1 [HINT, HPRD; PMID 14559993, 33961781]; Srpk2 [HINT, IntAct; PMID 23602568, 32707033, 33961781, 9472028]

Target: Srsf5
Identifier: Q09167
Protein name: Serine/arginine-rich splicing factor 5